Disease: Adrenal Cortex Neoplasms
Species: Mus musculus
Database: Rat Genome Database disease ontology annotations
Description: Tumors or cancers of the ADRENAL CORTEX.
Identifier: DOID:9005582
Synonyms: Adrenal Cortex Neoplasm; adrenal cortical tumors; Adrenal cortical tumor, somatic; ADRENOCORTICAL TUMOR, SOMATIC; neoplasm of adrenal cortex
Parent terms: is a adrenal cortex disease; is a Adrenal Gland Neoplasms
Child terms with annotated genes: adrenal cortical adenoma (7); adrenal adenoma (7); adrenal cortex cancer (531)
Further genes annotated only to more specific terms: 535
Evidence codes: ISO sequence orthology

Genes annotated directly (3):
- Gnai2 (G protein subunit alpha i2): ISO from ClinVar
- Trp53 (transformation related protein 53): ISO PMID:28387921
- Ctnnb1 (catenin beta 1): ISO from ClinVar PMID:10213482
